# Cytoskeleton organisation > actin and tubulin folding > CCT chaperonin folding complex > subunit eta (CCT7)

Organism: Solanum tuberosum
Source: MapMan bin assignment (PLAZA 5.0)

Genes assigned to this bin (1):
- LOC102599617 (T-complex protein 1 subunit eta)

Identifier: 20.3.1.7
Parent bin: Cytoskeleton organisation > actin and tubulin folding > CCT chaperonin folding complex
